# Mismatch repair - Pseudomonas gorinensis
KEGG pathway psk03430
Organism: Pseudomonas gorinensis (Prokaryotes > Bacteria > other Gammaproteobacteria > Pseudomonas)
Projected from a reference pathway through KEGG orthologs, so not all of it need apply to this organism.
Only part of this genome's gene assignments is listed here.
Class: Genetic Information Processing > Replication and repair

DNA mismatch repair (MMR) is a highly conserved biological pathway that plays a key role in maintaining genomic stability. MMR corrects DNA mismatches generated during DNA replication, thereby preventing mutations from becoming permanent in dividing cells. MMR also suppresses homologous recombination and was recently shown to play a role in DNA damage signaling. Defects in MMR are associated with genome-wide instability, predisposition to certain types of cancer including HNPCC, resistance to certain chemotherapeutic agents, and abnormalities in meiosis and sterility in mammalian systems. The Escherichia coli MMR pathway has been extensively studied and is well characterized. In E. coli, the mismatch-activated MutS-MutL-ATP complex licenses MutH to incise the nearest unmethylated GATC sequence. UvrD and an exonuclease generate a gap. This gap is filled by pol III and DNA ligase. The GATC sites are then methylated by Dam. Several human MMR proteins have been identified based on their homology to E. coli MMR proteins. These include human homologs of MutS and MutL. Although E. coli MutS and MutL proteins are homodimers, human MutS and MutL homologs are heterodimers. The role of hemimethylated dGATC sites as a signal for strand discrimination is not conserved from E. coli to human. Human MMR is presumed to be nick-directed in vivo, and is thought to discriminate daughter and template strands using a strand-specific nick.

## Genes
sbcB (U771_25615): exonuclease I [K01141; EC 3.1.11.1]
U771_23845: NAD-dependent DNA ligase LigA [K01972; EC 6.5.1.2]
U771_29555: NAD-dependent DNA ligase LigB [K01972; EC 6.5.1.2]
dnaE (U771_07580): DNA polymerase III subunit alpha [K02337; EC 2.7.7.7]
U771_00010: DNA polymerase III subunit beta [K02338; EC 2.7.7.7]
U771_06425: DNA polymerase III subunit chi [K02339; EC 2.7.7.7]
U771_27845: DNA polymerase III subunit delta [K02340; EC 2.7.7.7]
U771_24435: DNA polymerase III subunit delta' [K02341; EC 2.7.7.7]
U771_14320: DNA polymerase III subunit epsilon [K02342; EC 2.7.7.7]
U771_27690: DNA polymerase III subunit epsilon [K02342; EC 2.7.7.7]
U771_29100: DNA polymerase III subunit epsilon [K02342; EC 2.7.7.7]
U771_23800: DNA polymerase III subunit gamma/tau [K02343; EC 2.7.7.7]
U771_05015: single-stranded DNA-binding protein [K03111]
U771_28400: single-stranded DNA-binding protein [K03111]
U771_07005: DNA mismatch repair protein MutS [K03555]
mutL (U771_03015): DNA mismatch repair protein MutL [K03572]
U771_26205: exodeoxyribonuclease [K03601; EC 3.1.11.6]
U771_28220: exodeoxyribonuclease VII small subunit [K03602; EC 3.1.11.6]
uvrD (U771_31425): DNA-dependent helicase [K03657; EC 5.6.2.4]
U771_14950: DNA methyltransferase [K06223; EC 2.1.1.72]
U771_25920: ssDNA exonuclease RecJ [K07462; EC 3.1.-.-]
